IMP biosynthesis via salvage pathway in Zygosaccharomyces mellis

Class: Purine metabolism. Proteins placed by automatic annotation (unreviewed entries).

Other members. Genes: AMD1 (ZYGM_003939, A0A4C2E6G3)
